# Virion - Ebolavirus, Lyssavirus and Morbillivirus - Enoplosus armatus (old wife)
KEGG pathway earm03265
Organism: Enoplosus armatus (old wife) (Eukaryotes > Animals > Fishes > other Teleostei)
The steps and any description are KEGG's general ones. This genome's genes are matched to them by orthology.
Only part of this genome's gene assignments is listed here.
Class: Genetic Information Processing > Information processing in viruses

Genes:
nradd (139290712): tumor necrosis factor receptor superfamily member 16 [K02583]
ngfra (139300650): tumor necrosis factor receptor superfamily member 16 [K02583]
ngfrb (139303733): tumor necrosis factor receptor superfamily member 16 [K02583]
139288927: membrane cofactor protein [K04007]
139291959: nicotinic acetylcholine receptor alpha-1 [K04803]
chrna1 (139294718): nicotinic acetylcholine receptor alpha-1 [K04803]
139285432: neural cell adhesion molecule [K06491]
ncam3 (139290251): neural cell adhesion molecule [K06491]
ncam1a (139295531): neural cell adhesion molecule [K06491]
139307005: neural cell adhesion molecule [K06491]
139290398: CD209 antigen-like protein C [K06563]
nectin4b (139296724): poliovirus receptor-related 4 [K06593]
nectin4a (139305699): poliovirus receptor-related 4 [K06593]
